Pathway: Bacterial invasion of epithelial cells - Australozyma saopauloensis
KEGG pathway asau05100
Organism: Australozyma saopauloensis (Eukaryotes > Fungi > Ascomycetes > Pichiomycetes)
Projected from a reference pathway through KEGG orthologs, so not all of it need apply to this organism.
Class: Human Diseases > Infectious disease: bacterial

## Interactions and regulation (reference wiring, genes placed by orthology)
CDC42 activates WAL1.
WAL1 activates ARP2 group (ARP2, ARP3, ARC15, ARC40, ARC35).

## Genes
RAC1 (88176219): Ras-related C3 botulinum toxin substrate 1 [K04392]
CDC42 (88175506): cell division control protein 42 [K04393]
RHO1 (88171826): Ras homolog gene family, member A [K04513]
CHC1 (88171554): clathrin heavy chain [K04646]
ARC15 (88173382): actin related protein 2/3 complex, subunit 5 [K05754]
ARC40 (88173388): actin related protein 2/3 complex, subunit 1A/1B [K05757]
ARC35 (88174847): actin related protein 2/3 complex, subunit 2 [K05758]
CDC10 (88176137): septin 3/9/12 [K16938]
ARP2 (88171298): actin-related protein 2 [K17260]
ARP3 (88173974): actin-related protein 3 [K18584]
WAL1 (88176087): neural Wiskott-Aldrich syndrome protein [K23612]
